Tetrahydrofolate interconversion in Malurus elegans

Class: One-carbon metabolism. Proteins placed by automatic annotation (unreviewed entries).

Member: glycine hydroxymethyltransferase (EC 2.1.2.1). Genes: Shmt1 (MALELE_R03450, A0A7K6H3L6)
  (6R)-5,10-methylene-5,6,7,8-tetrahydrofolate + glycine + H2O = (6S)-5,6,7,8-tetrahydrofolate + L-serine [RHEA:15481]
Member: methylenetetrahydrofolate reductase (NADPH) (EC 1.5.1.53); methylenetetrahydrofolate reductase [NAD(P)H] (EC 1.5.1.20). Genes: Mthfr (MALELE_R01764, A0A7K6H836)
  (6S)-5-methyl-5,6,7,8-tetrahydrofolate + NADP(+) = (6R)-5,10-methylene-5,6,7,8-tetrahydrofolate + NADPH + H(+) [RHEA:19817]
Member: methenyltetrahydrofolate cyclohydrolase (EC 3.5.4.9); formate--tetrahydrofolate ligase (EC 6.3.4.3). Genes: Mthfd1 (MALELE_R05986, A0A7K6GJW7)
  (6R)-5,10-methenyltetrahydrofolate + H2O = (6R)-10-formyltetrahydrofolate + H(+) [RHEA:23700]
  (6S)-5,6,7,8-tetrahydrofolate + formate + ATP = (6R)-10-formyltetrahydrofolate + ADP + phosphate [RHEA:20221]
Other members. Genes: Mthfd1l (MALELE_R03704, A0A7K6G7D6), Shmt2 (MALELE_R11618, A0A7K6GIC4)
